Circadian rhythm - plant - Carex rostrata (bottle sedge)
KEGG pathway crot04712
Organism: Carex rostrata (bottle sedge) (Eukaryotes > Plants > Monocots > Sedge family)
Derived from the reference map by orthology, which does not show that the pathway is active here.
Only part of this genome's gene assignments is listed here.
Class: Organismal Systems > Environmental adaptation

## Genes
- 144551660: chalcone synthase 2 isoform X1 [K00660; EC 2.3.1.74]
- 144551700: casein kinase II subunit beta [K03115]
